One subsystem of EMBL GEMs Epibacterium ulvae U95, a genome-scale metabolic model of Epibacterium ulvae U95: 13 reactions and 10 genes.
The model file names no subsystems; reactions are grouped by the subsystem or pathway that their identifiers have in BiGG, VMH, KEGG or MetaCyc, so a group may be only a fragment of its pathway.

1. Tetrahydrodipicolinate acetyltransferase, EC 2.3.1.-, 2.3.1.89
   Acetyl-CoA + H2O + 2,3,4,5-Tetrahydrodipicolinate → Coenzyme A + N Acetyl L 2 amino 6 oxopimelate  (cytosol)

2. Acetyl L L diaminopimelate aminotransferase
   L-Glutamate + N Acetyl L 2 amino 6 oxopimelate → 2-Oxoglutarate + N6 Acetyl LL 2 6 diaminopimelate  (cytosol)
   Genes: WP_090221218.1

3. N6 acetyl LL 2 6 diaminoheptanedioate amidohydrolase
   H2O + N6 Acetyl LL 2 6 diaminopimelate ⇌ LL-2,6-Diaminoheptanedioate + Acetate  (cytosol)
   Genes: WP_090217332.1

4. Arginase, EC 3.5.3.1
   L-Arginine + H2O → Urea + L Ornithine  (cytosol)
   Genes: WP_090217603.1

5. Ornithine carbamoyltransferase, EC 2.1.3.3
   Carbamoyl phosphate + L Ornithine ⇌ L-Citrulline + H+ + Phosphate  (cytosol)
   Genes: WP_090216019.1

6. Dihydroxy acid dehydratase  2 3 dihydroxy 3 methylpentanoate
   (R)-2,3-Dihydroxy-3-methylpentanoate → H2O + R 2 Oxo 3 methylpentanoate  (cytosol)
   Genes: WP_090214747.1

7. Isoleucine dehydrogenase, EC 1.4.1.20, 1.4.1.9
   H2O + L-Isoleucine + Nicotinamide adenine dinucleotide ⇌ H+ + Nicotinamide adenine dinucleotide - reduced + Ammonium + R 2 Oxo 3 methylpentanoate  (cytosol)
   Genes: WP_090218293.1

8. Histidinol phosphate transaminase, EC 2.6.1.9
   L-Glutamate + 3-(Imidazol-4-yl)-2-oxopropyl phosphate → 2-Oxoglutarate + H+ + L-Histidinol phosphate  (cytosol)
   Genes: WP_090216111.1

9. Tryptophanase  L cysteine, EC 4.4.1.1, 4.4.1.28, 4.4.1.8
   L-Cysteine + H2O → H+ + Hydrogen sulfide + Ammonium + Pyruvate  (cytosol)
   Genes: WP_090218896.1

10. L methionine R oxide reductase  trdrd
   Reduced thioredoxin + L methionine R oxide → H2O + L-Methionine + Oxidized thioredoxin  (cytosol)
   Genes: WP_090218808.1

11. L methionine R oxide  H2O2
   Hydrogen peroxide + L-Methionine → H2O + L methionine R oxide  (cytosol)
   Genes: WP_090218808.1

12. L methionine S oxide reductase  H2O2
   Hydrogen peroxide + L-Methionine → H2O + L Methionine S oxide  (cytosol)
   Genes: WP_090220896.1

13. L methionine S oxide reductase  trdrd, EC 1.8.4.13, 1.8.4.14
   Reduced thioredoxin + L Methionine S oxide → H2O + L-Methionine + Oxidized thioredoxin  (cytosol)
   Genes: WP_090220896.1

Genes: WP_090217332.1, WP_090221218.1, WP_090217603.1, WP_090214747.1, WP_090216111.1, WP_090218293.1, WP_090218808.1, WP_090220896.1, WP_090216019.1, WP_090218896.1

Subsystem: Amino acids and related molecules